LOC105171709 targets (part 3 of 4)
Sesamum indicum, PlantRegMap

Method: promoter scan with the factor's binding motif, no further support

Genes with the motif in their promoter, continued:
LOC105166274, LOC105178135, LOC105159635, LOC105166584, LOC105166951, LOC105155932, LOC105169109, LOC105173759, LOC105164901, LOC105178451, LOC105172970, LOC105165041, LOC105159539, LOC105162196, LOC105175881, LOC105161434, LOC105173415, LOC105156409, LOC105160483, LOC105162171, LOC105170540, LOC105162005, LOC105177954, LOC105177667, LOC105159019,
LOC105179756, LOC105166572, LOC105173340, LOC105176695, LOC105156297, LOC105172140, LOC105173514, LOC105168896, LOC105156091, LOC105170278, LOC105160089, LOC105173846, LOC105156624, LOC105179156, LOC105170960, LOC105159613, LOC105159108, LOC105174838, LOC105163029, LOC105175572, LOC105170356, LOC105171156, LOC105173011, LOC105160411, LOC105160993,
LOC105171489, LOC105162506, LOC105174020, LOC105168373, LOC105157924, LOC105177294, LOC105157426, LOC105155437, LOC105177395, LOC105161553, LOC105176321, LOC105166974, LOC105177855, LOC105163380, LOC105170331, LOC105161872, LOC105175471, LOC105176159, LOC105179485, LOC105174976, LOC105178771, LOC105167534, LOC105178842, LOC105173862, LOC105168777,
LOC105157707, LOC105156800, LOC105156922, LOC105174772, LOC105156291, LOC105168416, LOC105175162, LOC105162857, LOC105159141, LOC105166370, LOC105165702, LOC105168345, LOC105168053, LOC105164431, LOC105177309, LOC105173121, LOC105173224, LOC105172894, LOC105166398, LOC105155850, LOC105157055, LOC105163627, LOC105166210, LOC105157350, LOC105159937,
LOC105165819, LOC105177559, LOC105176768, LOC105175689, LOC105170120, LOC105160665, LOC105168440, LOC105178703, LOC105163574, LOC105157267, LOC105160595, LOC105179055, LOC105175239, LOC105179299, LOC105177652, LOC105165598, LOC105155854, LOC105160645, LOC105179690, LOC105159856, LOC105168132, LOC105178577, LOC105174823, LOC105174939, LOC105160660,
LOC105169190, LOC105172928, LOC105162649, LOC105161144, LOC105167081, LOC105174302, LOC105166021, LOC105172601, LOC105174402, LOC105180046, LOC105178120, LOC105167260, LOC105159596, LOC105165793, LOC105164198, LOC105175908, LOC105180364, LOC105164064, LOC105160295, LOC105166218, LOC105174320, LOC105165843, LOC105156803, LOC105165284, LOC105177311,
LOC105175271, LOC105169686, LOC105177478, LOC105176476, LOC105177854, LOC105180172, LOC105176354, LOC105166352, LOC105175348, LOC105157010, LOC105169153, LOC105173569, LOC105156088, LOC105168879, LOC105174022, LOC105169374, LOC105173381, LOC105164528, LOC105179398, LOC105176119, LOC105160861, LOC105165049, LOC105172558, LOC105170381, LOC105179510,
LOC105166014, LOC105178081, LOC105166809, LOC105175346, LOC105170963, LOC105157110, LOC105174389, LOC105174803, LOC105167948, LOC105168104, LOC105159805, LOC105176060, LOC105178369, LOC105160572, LOC105163405, LOC105165124, LOC105161441, LOC105166260, LOC105179503, LOC105168036, LOC105164750, LOC105168386, LOC105158786, LOC105164632, LOC105177317,
LOC105160202, LOC105165548, LOC105160224, LOC105155250, LOC105159188, LOC105178911, LOC105178683, LOC105155454, LOC105176587, LOC105164925, LOC105169009, LOC105168738, LOC105177079, LOC105155876, LOC105159323, LOC105175321, LOC105157378, LOC105165801, LOC105159477, LOC105177442, LOC105161454, LOC105157496, LOC105163461, LOC105159272, LOC105155179,
LOC105164022, LOC105163967, LOC105158163, LOC105161023, LOC105164515, LOC105165794, LOC105155674, LOC105174673, LOC105179579, LOC105179139, LOC105178928, LOC105163274, TRNAR-ACG, LOC105168808, LOC105162343, LOC105168127, LOC105161981, LOC105168380, LOC105176371, LOC105171929, LOC105173104, LOC105158863, LOC105174816, LOC105174987, LOC105176534,
LOC105162682, LOC105177607, LOC105163723, LOC105179933, LOC105177248, LOC105178781, LOC105162390, LOC105155709, LOC105180359, LOC105176572, LOC105164237, LOC105169910, LOC105168926, LOC105166364, LOC105177597, LOC105156185, LOC105177414, LOC105162779, LOC105174682, LOC105177578, LOC105161694, LOC105157913, LOC105166073, LOC105165746, LOC105164687,
LOC105158986, LOC105177190, LOC105157878, LOC105174664, LOC105167258, LOC105175634, LOC105175262, LOC105155190, LOC105176034, LOC105164910, LOC105163586, LOC105165327, LOC105160382, LOC105174415, LOC105156649, LOC105156857, LOC105171719, LOC105168032, LOC105161802, LOC105155276, LOC105178250, LOC105164287, LOC105158296, LOC105158117, LOC105170753,
LOC105170856, LOC105180304, LOC105168937, LOC105156131, LOC105165442, LOC105172117, LOC105155980, LOC105155332, LOC105171629, LOC105166500, LOC105163197, LOC105175533, LOC105169284, LOC105178985, LOC105166333, LOC105174553, LOC105179373, LOC105161621, LOC105157656, LOC105162243, LOC105175842, LOC105158762, LOC105178175, LOC105158102, LOC105175115,
LOC105174225, LOC105178625, LOC105169791, LOC105169808, LOC105172900, LOC105157302, LOC105175828, LOC105174459, LOC105175809, LOC105157006, LOC105170418, LOC105179621, LOC105161450, LOC105177377, LOC105162016, LOC105164367, LOC105164152, LOC105176954, LOC105166941, LOC105158474, LOC105178305, LOC105162121, LOC105167578, LOC105168068, LOC105169114,
LOC105178201, LOC105179531, LOC105164263, LOC105175051, LOC105166293, LOC105163233, LOC105178542, LOC105163910, LOC105168570, LOC105172070, LOC105161029, LOC105164564, LOC105157550, LOC105169806, LOC105179975, LOC105169996, LOC105169930, LOC105165393, LOC105175779, LOC105171269, LOC105163936, LOC105178475, LOC105177960, LOC105162342, LOC105171341,
LOC105156266, LOC105159192, LOC105179779, LOC105179462, LOC105173704, LOC105158749, LOC105168887, LOC105161520, LOC105156115, LOC105169045, LOC105175097, LOC105165125, LOC105174856, LOC105155743, LOC105172836, LOC105164025, LOC105178196, LOC105161248, LOC105162499, LOC105161078, LOC105179900, LOC105160979, LOC105168761, LOC105169359, TRNAE-CUC,
LOC105159530, LOC105176030, LOC105169154, LOC105161685, LOC105167513, LOC105158533, LOC105162084, LOC105170584, LOC105177786, LOC105178766, LOC105166830, LOC105165357, LOC105161389, LOC105165444, LOC105156197, LOC105163445, LOC105167680, LOC105170139, LOC105163084, LOC105165480, LOC105179487, LOC105165654, LOC105156025, LOC105166198, LOC105169684,
LOC105159147, LOC105160189, LOC105168172, LOC105165429, LOC105166355, LOC105159896, LOC105168035, LOC105176078, LOC105176793, LOC105158732, LOC105156385, LOC105165376, LOC105157966, LOC105161091, LOC105161245, LOC105171399, LOC105179372, LOC105158578, LOC105166558, LOC105158059, LOC105164592, LOC105163118, LOC105175729, LOC105157170, LOC105155741,
LOC105180200, LOC105169962, LOC105166348, LOC105169843, LOC105170617, LOC105166607, LOC105169908, LOC105174952, LOC105157133, LOC105179277, LOC105171378, LOC105157897, LOC105178829, LOC105167591, LOC105172790, LOC105169053, LOC105167612, LOC105169981, LOC105160472, LOC105174024, LOC105167998, LOC105157763, LOC105176441, LOC105161145, LOC105162044,
LOC105169943, LOC105163355, LOC105157486, LOC105164939, LOC105157826, LOC105180328, LOC105179656, LOC105172591, LOC105160234, LOC105174780, LOC105178141, LOC105156188, LOC105157041, LOC105170033, LOC105162066, LOC105171805, LOC105167562, LOC105168687, LOC105170657, LOC105171945, LOC105173605, LOC105166001, LOC105175834, LOC105171159, LOC105179163,
LOC105173565, LOC105177298, LOC105159072, LOC105176359, LOC105165112, LOC105164076, LOC105171181, LOC105169640, LOC105179314, LOC105174610, LOC105175523, LOC105179898, LOC105161576, LOC105162864, LOC105161669, LOC105158769, LOC105158647, LOC105156833, LOC105172443, LOC105159926, LOC105174687, LOC105167602, LOC105172223, LOC105159305, LOC105161813,
LOC105176839, LOC105163701, LOC105170984, LOC105160505, LOC105160556, LOC105173457, LOC105180290, LOC105156250, LOC105156528, LOC105160022, LOC105176151, LOC105173207, LOC105159494, LOC105164029, LOC105162603, LOC105157605, LOC105173719, LOC105165190, LOC105164872, LOC105167381, LOC105167642, LOC105159621, LOC105162163, LOC105161198, LOC105157349,
LOC105157232, TRNAP-CGG, LOC105179106, LOC105174457, LOC105175314, LOC105175739, LOC105172024, LOC105168786, LOC105161022, LOC105159860, LOC105175738, LOC105157686, LOC105175489, LOC105167747, LOC105172660, LOC105173856, LOC105156669, LOC105174892, LOC105162737, LOC105163126, LOC105170043, LOC105160625, LOC105177707, LOC105160460, LOC105162835,
LOC105166143, LOC105156206, LOC105167256, LOC105177153, LOC105163046, LOC105175235, LOC105157685, LOC105162688, LOC105177351, LOC105160786, LOC105166443, LOC105156102, LOC105164068, LOC105176426, LOC105165230, LOC105176454, LOC105155298, LOC105164643, LOC105174557, LOC105179741, LOC105170681, LOC105159489, LOC105162299, LOC105157485, LOC105173384,
LOC105174207, LOC105164090, LOC105173998, LOC105173412, LOC105177260, LOC105159347, LOC105163927, LOC105155715, LOC105175765, LOC105163113, LOC105168315, LOC105179231, LOC105164798, LOC105155515, LOC105163455, LOC105159091, LOC105176112, LOC105164124, LOC105177671, LOC105177189, LOC105168199, LOC105170361, LOC105168655, LOC105166554, LOC105168461,
LOC105178592, LOC105167271, LOC105167069, LOC105158888, LOC105176813, LOC105165719, LOC105172630, LOC105174460, LOC105174643, LOC105157768, LOC105156477, LOC105157919, LOC105171314, LOC105171529, LOC105175713, LOC105179091, LOC105179608, LOC105159991, LOC105157183, LOC105156427, LOC105173660, LOC105169605, LOC105171085, LOC105179471, LOC105173078,
LOC105163040, LOC105163596, LOC105163091, LOC105179528, LOC105174970, LOC105161780, LOC105162363, LOC105161852, LOC105163003, LOC105172954, LOC105177988, LOC105156304, LOC105163885, LOC105173293, LOC105156476, LOC105171209, LOC105179654, LOC105173667, LOC105171951, LOC105160841, LOC105179222, LOC105155871, LOC105159829, LOC105157585, LOC105172648,
LOC105176193, LOC105164807, LOC105170488, LOC105172526, LOC105160436, LOC105165813, LOC105156344, LOC105163416, LOC105170135, LOC105173195, LOC105161994, LOC105156182, LOC105160674, LOC105158306, LOC105168600, LOC105167519, LOC105178741, LOC105174301, LOC105163683, LOC105174994, LOC105167277, LOC105171557, LOC105164698, LOC105171639, LOC105159036,
LOC105177392, LOC105173794, LOC105168360, LOC105159082, LOC105172746, LOC105165383, LOC105166239, LOC105176517, LOC105166611, LOC105158179, LOC105156292, LOC105162696, LOC105168012, LOC105163170, LOC105172314, LOC105163965, LOC105167535, LOC105161760, LOC105163656, LOC105176807, LOC105176023, LOC105170504, LOC105173994, LOC105171451, LOC105176546,
LOC105162022, LOC105159449, LOC105168473, LOC105174218, LOC105159202, LOC105175293, LOC105173296, LOC105170031, LOC105167705, LOC105174959, LOC105173441, LOC105171707, LOC105176392, LOC105167071, LOC105161823, LOC105158303, LOC105164799, LOC105163542, LOC105168872, LOC105159765, LOC105176262, LOC105179522, LOC105158869, LOC105174741, LOC105171465,
LOC105168971, LOC105160002, LOC105156421, LOC105155700, LOC105170721, LOC105177244, LOC105177164, LOC105166043, LOC105166101, LOC105175680, LOC105163377, LOC105168919, LOC105177128, LOC105170312, LOC105158259, LOC105162170, LOC105170557, LOC105170752, LOC105176652, LOC105172351, LOC105166619, LOC105159681, LOC105160066, LOC105177509, LOC105156357,
LOC105166852, LOC105170911, LOC105168788, LOC105158203, LOC105172257, LOC105169750, LOC105161045, LOC105177094, LOC105161670, LOC105159025, LOC105172522, LOC105178724, LOC105156258, LOC105155261, LOC105159934, LOC105155359, LOC105160313, LOC105176811, LOC105179819, LOC105177556, LOC105177799, LOC105166325, LOC105167181, LOC105156912, LOC105176837,
LOC105172903, LOC105163149, LOC105175219, LOC105161661, LOC105160792, LOC105161930, LOC105161346, LOC105164862, LOC105157861, LOC105162277, LOC105160897, LOC105161720, LOC105170704, LOC105164994, LOC105157500, LOC105169195, LOC105172866, LOC105167707, LOC105169541, LOC105175279, LOC105162706, LOC105174001, LOC105157961, LOC105174843, LOC105173136,
LOC105167325, LOC105176645, LOC105178406, LOC105173966, LOC105177284, LOC105173236, LOC105172332, LOC105177308, LOC105175812, LOC105156414, LOC105177551, LOC105171641, LOC105165562, LOC105164563, LOC105158825, LOC105167020, LOC105156280, LOC105168070, LOC105177636, LOC105163304, LOC105170265, LOC105165787, LOC105161272, LOC105165595, LOC105159524,
LOC105168624, LOC105156028, LOC105175791, LOC105158591, LOC105166967, LOC105157647, LOC105173475, LOC105173018, LOC105173157, LOC105155829, LOC105163495, LOC105170115, LOC105158207, LOC105164667, LOC105158168, LOC105176386, LOC105166233, LOC105167624, LOC105176921, LOC105163008, LOC105157996, LOC105169954, LOC105162354, LOC105178726, LOC105171726,
LOC105175980, LOC105158815, LOC105167461, LOC105162600, LOC105162919, LOC105158463, LOC105163893, LOC105177622, LOC105163626, LOC105160163, LOC105167964, LOC105171550, LOC105169672, LOC105166996, LOC105175019, LOC105169169, LOC105159606, LOC105163762, LOC105166406, LOC105177983, LOC105179705, LOC105172890, LOC105174053, LOC105165229, LOC105166489,
LOC105165016, LOC105171782, LOC105177813, LOC105162169, LOC105162895, LOC105157090, LOC105158526, LOC105162259, LOC105169655, LOC105167319, LOC105168282, LOC105158893, LOC105155379, LOC105174874, LOC105167067, LOC105170942, LOC105158984, LOC105179483, LOC105162096, LOC105159721, LOC105163279, LOC105160104, LOC105179790, LOC105170025, LOC105162216,
LOC105168592, LOC105162086, LOC105179056, LOC105159713, LOC105174765, LOC105155983, LOC105162922, LOC105171784, LOC105179548, LOC105175767, LOC105174936, LOC105156362, LOC105158871, LOC105169668, LOC105165058, LOC105172202, LOC105168805, LOC105166177, LOC105155757, LOC105166767, LOC105166192, LOC105179313, LOC105176346, LOC105158598, LOC105176987,
LOC105178206, LOC105165144, LOC105165652, LOC105178798, LOC105178486, LOC105176280, LOC105174464, LOC105162012, LOC105161641, LOC105161573, LOC105162411, LOC105175347, LOC105175472, LOC105156039, LOC105159630, LOC105159190, LOC105167560, LOC105178832, LOC105170505, LOC105171483, LOC105159821, LOC105174591, LOC105165685, LOC105158343, LOC105157019,
LOC105177109, LOC105177919, LOC105165621, LOC105177712, LOC105160074, LOC105163904, LOC105164279, LOC105167276, LOC105172433, LOC105163536, LOC105179624, LOC105176496, LOC105155284, LOC105168894, LOC105162705, LOC105177454, LOC105168666, LOC105168321, LOC105157701, LOC105179694, LOC105158608, LOC105164590, LOC105159692, LOC105172123, LOC105155509,
TRNAS-AGA, LOC105169124, LOC105168521, LOC105166904, LOC105160062, LOC105168261, LOC105168706, LOC105158433, LOC105161560, LOC105163072, LOC105177500, LOC105178043, LOC105170883, LOC105179060, LOC105169545, LOC105175831, LOC105172624, LOC105165350, LOC105155870, LOC105169628, LOC105179961, LOC105179867, LOC105167300, LOC105175412, LOC105172720,
LOC105173174, LOC105159140, LOC105168121, LOC105179099, LOC105162327, LOC105167528, LOC105177433, LOC105178855, LOC105170916, LOC105156498, LOC105173752, LOC105173604, LOC105179332, LOC105163424, LOC105173265, TRNAI-UAU, LOC105160296, LOC105178331, LOC105162028, LOC105177056, LOC105178584, LOC105179593, LOC105156381, LOC105164580, LOC105175320,
LOC105164866, LOC105172456, LOC105169276, LOC105178621, LOC105178148, LOC105158621, LOC105164615, LOC105169880, LOC105178265, LOC105176585, LOC105157788, LOC105170635, LOC105160670, LOC105179199, LOC105176049, LOC105158180, LOC105160774, LOC105161608, LOC105172829, LOC105170274, LOC105156467, LOC105167693, LOC105161678, LOC105168362, LOC105159679,
LOC105165141, LOC105179127, TRNAA-UGC, LOC105169319, LOC105167881, LOC105165450, LOC105156558, LOC105165670, LOC105163074, LOC105172552, LOC105169328, LOC105162097, LOC105162316, LOC105179238, LOC105163923, LOC105174283, LOC105163741, LOC105175266, LOC105168308, LOC105172415, LOC105168713, LOC105160448, LOC105165469, LOC105164828, LOC105159643,
LOC105167090, LOC105164446, LOC105175440, LOC105178365, LOC105163957, LOC105176758, LOC105165391, LOC105161125, LOC105160475, LOC105156840, LOC105179176, LOC105171094, LOC105163942, LOC105161020, LOC105180111, LOC105167547, LOC105173470, LOC105161859, LOC105179292, LOC105179645, LOC105160503, LOC105174278, LOC105164267, LOC105163490, LOC105178938,
LOC105176573, LOC105176885, LOC105160889, LOC105164375, LOC105166373, LOC105173448, LOC105175179, LOC105169540, LOC105161543, LOC105167507, LOC105171154, LOC105178040, LOC105179469, LOC105168680, LOC105163238, LOC105171432, LOC105167428, LOC105157939, LOC105167286, LOC105175359, LOC105160610, LOC105175513, LOC105161385, LOC105171123, LOC105155240,
LOC105165249, LOC105171983, LOC105168112, LOC105159004, LOC105161094, LOC105160830, LOC105172638, LOC105172264, LOC105168934, LOC105165580, LOC105166824, LOC105161222, LOC105172914, LOC105156993, LOC105156032, LOC105166991, LOC105160196, LOC105157155, LOC105177310, LOC105159986, LOC105172646, LOC105173754, LOC105174199, LOC105160965, LOC105171015,
LOC105156765, LOC105156820, LOC105180048, LOC105166407, LOC105174943, LOC105166560, LOC105159422, LOC105161490, LOC105167517, LOC105168287, LOC105171203, LOC105163895, LOC105163960, LOC105169406, LOC105171676, LOC105159995, LOC105160543, LOC105166577, LOC105158791, LOC105169418, LOC105163347, LOC105179775, LOC105162180, LOC105157892, LOC105177234,
LOC105165459, LOC105156548, LOC105166400, LOC105163144, LOC105177313, LOC105163374, LOC105161977, LOC105165408, LOC105159485, LOC105164053, LOC105161260, LOC105176946, LOC105169873, LOC105161693, LOC105163588, LOC105169163, LOC105165040, LOC105176154, LOC105178023, LOC105157212, LOC105156619, LOC105157539, LOC105156701, LOC105161373, LOC105173158,
LOC105156710, LOC105175035, LOC105159173, LOC105175014, LOC105179141, LOC105155878, LOC105163674, LOC105164767, LOC105156240, LOC105172880, LOC105163699, LOC105164984, LOC105162413, LOC105167362, LOC105171119, LOC105179523, LOC105166256, LOC105164761, LOC105178470, LOC105165808, LOC105174656, LOC105177752, LOC105172946, LOC105165078, LOC105172936,
LOC105177142, LOC105160617, LOC105160240, LOC105156674, LOC105173163, LOC105179489, LOC105174517, LOC105158397, LOC105162352, LOC105158413, LOC105160025, LOC105169905, LOC105159103, LOC105161582, LOC105163321, LOC105162476, LOC105174481, LOC105156432, LOC105163068, LOC105174147, LOC105177811, LOC105170691, LOC105166648, LOC105164766, LOC105180260,
LOC105178145, LOC105177810, LOC105158970, LOC105172581, LOC105163408, LOC105174237, LOC105163969, LOC105156632, LOC105163531, LOC105178910, LOC105165513, LOC105165744, LOC105173559, LOC105160101, LOC105166721, LOC105178354, LOC105171541, LOC105176730, LOC105171008, LOC105170846, LOC105178071, LOC105179034, LOC105167032, LOC105155644, LOC105172176,
LOC105162944, LOC105172736, LOC105167775, LOC105179893, LOC105176665, LOC105174934, LOC105164010, LOC105162661, LOC105158426, LOC105163327, LOC105164213, LOC105158244, LOC105156860, LOC105159189, LOC105177404, LOC105171385, LOC105166383, LOC105165278, LOC105166269, LOC105167672, LOC105159078, LOC105167177, LOC105171007, LOC105167375, LOC105164896,
LOC105171433, LOC105175443, LOC105162644, LOC105168790, LOC105157742, LOC105158028, LOC105157898, LOC105179050, LOC105161006, LOC105169373, LOC105155732, LOC105176601, LOC105175420, LOC105169697, LOC105164093, LOC105169754, LOC105173890, LOC105171023, LOC105161359, LOC105180232, LOC105157744, LOC105171210, LOC105166367, LOC105158904, LOC105164416,
LOC105173508, LOC105176752, LOC105174799, LOC105164268, LOC105156448, LOC105156161, LOC105175091, LOC105175578, LOC105160331, LOC105171966, LOC105158034, LOC105180204, LOC105158897, LOC105160279, LOC105160494, LOC105166275, LOC105169070, LOC105157622, LOC105175302, LOC105163686, LOC105165694, LOC105167810, LOC105176269, LOC105166140, LOC105162618,
LOC105175650, LOC105159939, LOC105156061, LOC105170011, LOC105173845, LOC105159155, LOC105166596, LOC105180169, LOC105156567, LOC105155672, LOC105167439, LOC105161588, LOC105156220, LOC105159787, LOC105164253, LOC105179463, LOC105158567, LOC105177936, LOC105177086, LOC105163835, LOC105165678, LOC105178283, LOC105172186, LOC105179725, LOC105178919,
LOC105160885, LOC105164234, LOC105172219, LOC105157635, LOC105155920, LOC105156572, LOC105176288, LOC105170417, LOC105161007, LOC105175594, LOC105177537, LOC105159907, LOC105158883, LOC105165170, LOC105180049, LOC105171531, LOC105158694, LOC105163695, LOC105175640, LOC105161406, LOC105174948, LOC105173258, LOC105162146, LOC105170666, LOC105171248,
LOC105170191, LOC105166346, LOC105179371, LOC105178658, LOC105159641, LOC105158309, LOC105160789, LOC105171153, LOC105167993, LOC105174968, LOC105160395, LOC105158693, LOC105167070, LOC105179612, LOC105178128, LOC105167459, LOC105161793, LOC105162941, LOC105156897, LOC105171416, LOC105160623, LOC105164451, LOC105158555, LOC105162542, LOC105159185,
LOC105175951, LOC105175925, LOC105178441, LOC105171915, LOC105177871, LOC105175621, LOC105172666, LOC105165824, LOC105156711, LOC105172168, LOC105175747, LOC105177744, LOC105172294, LOC105173460, LOC105157935, LOC105165169, LOC105179172, LOC105174769, LOC105174711, LOC105162958, LOC105173164, LOC105166968, LOC105163364, LOC105161830, LOC105155638,
LOC105176181, LOC105174090, LOC105164231, LOC105176655, LOC105155912, LOC105167516, LOC105178467, LOC105177050, LOC105165703, LOC105172952, LOC105171089, LOC105162988, LOC105177123, LOC105163006, LOC105171420, LOC105174448, LOC105161477, LOC105160987, LOC105156954, LOC105161836, LOC105157456, LOC105156428, LOC105176949, LOC105163675, LOC105161233,
LOC105159791, LOC105176502, LOC105159260, LOC105173248, LOC105158116, LOC105175751, LOC105157304, LOC105166756, LOC105161015, LOC105171776, LOC105166900, LOC105173589, LOC105164201, LOC105168049, LOC105177182, LOC105167542, LOC105173199, LOC105169352, LOC105164829, LOC105176210, LOC105175745, LOC105156171, LOC105164200, LOC105163055, LOC105164891,
LOC105172568, LOC105178313, LOC105170165, LOC105160975, LOC105172110, LOC105171044, LOC105161579, LOC105161762, LOC105176002, LOC105164783, LOC105174609, LOC105158483, LOC105170947, LOC105167677, LOC105162630, LOC105167643, LOC105169746, LOC105162928, LOC105157786, LOC105167074, LOC105162444, LOC105172653, LOC105175727, LOC105158744, LOC105158604,
LOC105157775, LOC105159513, LOC105169998, LOC105161626, LOC105174993, LOC105174548, LOC105157222, LOC105162935, LOC105163473, LOC105172845, LOC105179783, LOC105168149, LOC105159380, LOC105178583, LOC105155473, LOC105177400, LOC105172035, LOC105159149, LOC105176345, LOC105161784, LOC105157316, LOC105166078, LOC105158835, LOC105176927, LOC105172672,
LOC105170925, LOC105175693, LOC105163791, LOC105162043, LOC105164327, LOC105165802, LOC105155999, LOC105169228, LOC105156289, LOC105161351, LOC105169995, LOC105163594, LOC105160528, LOC105175694, LOC105178049, LOC105165865, LOC105178775, LOC105172220, LOC105165585, LOC105161505, LOC105168023, LOC105177681, LOC105171108, LOC105156473, LOC105176335,
LOC105166243, LOC105180026, LOC105177552, LOC105176629, LOC105159162, LOC105169347, LOC105174618, LOC105156538, LOC105166159, LOC105167533, LOC105177004, LOC105167314, LOC105168060, LOC105171113, LOC105166472, LOC105172732, LOC105156926, LOC105162837, LOC105166954, LOC105164602, LOC105167514, LOC105168584, LOC105174036, LOC105163669, LOC105156116,
LOC105161684, LOC105156793, LOC105160147, LOC105166264, LOC105159158, LOC105171772, LOC105158508, LOC105171345, LOC105164240, LOC105165592, LOC105170745, LOC105180284, LOC105162443, LOC105173934, LOC105178557, LOC105175037, LOC105179057, LOC105155857, LOC105168500, LOC105163523, LOC105168009, LOC105178461, LOC105163809, LOC105156623, LOC105161010,
LOC105166933, LOC105156791, LOC105162369, LOC105161826, LOC105169457, LOC105171458, LOC105175503, LOC105161178, LOC105169685, LOC105162328, LOC105163396, LOC105179799, LOC105156076, LOC105177533, LOC105164931, LOC105169769, LOC105163567, LOC105163503, LOC105171423, LOC105178518, LOC105156472, LOC105158283, LOC105168736, LOC105164948, LOC105167031,
LOC105180119, LOC105179688, LOC105161168, LOC105168686, LOC105160499, LOC105175047, LOC105162197, LOC105166117, LOC105159865, LOC105159156, LOC105164922, LOC105174025, LOC105164551, TRNAL-UAA, LOC105178260, LOC105161041, LOC105172488, LOC105173645, LOC105163796, LOC105173635, LOC105180145, LOC105176724, LOC105162551, LOC105176911, LOC105174851,
LOC105175066, LOC105179014, LOC105166777, LOC105171421, LOC105177394, LOC105175529, LOC105160402, LOC105175967, LOC105176908, LOC105157852, LOC105176088, LOC105169033, LOC105170524, LOC105168432, LOC105171109, LOC105163145, LOC105166761, LOC105179407, LOC105157295, LOC105158884, LOC105180243, LOC105157805, LOC105159319, LOC105165660, LOC105175875,
LOC105168066, LOC105179220, LOC105175326, LOC105164859, LOC105166190, LOC105167432, LOC105174756, LOC105171124, LOC105158858, LOC105176599, LOC105172152, LOC105166457, LOC105158319, LOC105174627, LOC105169867, LOC105171912, LOC105161298, LOC105174556, LOC105175358, LOC105172859, LOC105172096, LOC105157544, LOC105163456, LOC105172934, LOC105160387,
LOC105161848, LOC105159683, LOC105174774, LOC105172105, LOC105168753, LOC105173694, LOC105161636, LOC105160404, LOC105173131, LOC105179680, LOC105175254, LOC105173906, LOC105174767, LOC105171653, LOC105155424, LOC105166859, LOC105174634, LOC105157627, LOC105177323, LOC105158241, LOC105166414, LOC105156184, LOC105158573, LOC105159751, LOC105164797,
LOC105177612, LOC105168156, LOC105170153, LOC105176896, LOC105174890, LOC105155580, LOC105162833, LOC105161283, LOC105157938, LOC105170495, LOC105159047, LOC105165741, LOC105170717, LOC105161743, LOC105178513, LOC105165477, LOC105166990, LOC105175003, LOC105163311, LOC105177497, LOC105176641, LOC105176720, LOC105166484, LOC105157483, LOC105162417,
LOC105157985, LOC105171888, LOC105161254, LOC105156962, LOC105173060, LOC105175373, LOC105158245, LOC105177453, LOC105166966, LOC105163599, LOC105169975, LOC105171281, LOC105164208, LOC105167210, LOC105160682, LOC105169983, LOC105175542, LOC105166629, LOC105159953, LOC105172718, LOC105168203, LOC105162452, LOC105156337, LOC105165113, LOC105160882,
LOC105164934, LOC105168800, LOC105177514, LOC105155396, LOC105170336, LOC105172347, LOC105180262, LOC105169318, LOC105159087, LOC105179997, LOC105173344, LOC105172491, LOC105157054, LOC105168683, LOC105159102, LOC105173068, LOC105155666, LOC105167183, LOC105159648, LOC105160258, LOC105168495, LOC105179158, LOC105179177, LOC105169960, LOC105170287,
LOC105160194, LOC105166240, LOC105163801, LOC105170562, LOC105170544, LOC105167269, LOC105170029, LOC105173092, LOC105160190, LOC105178220, LOC105158736, LOC105170457, LOC105174116, LOC105155800, LOC105168257, LOC105161612, LOC105178437, LOC105170098, LOC105169193, LOC105174161, LOC105172713, LOC105169661, LOC105177629, LOC105169594, LOC105179502,
LOC105179908, LOC105155293, LOC105162776, LOC105163258, LOC105174069, LOC105160167, LOC105170244, LOC105158007, LOC105169364, LOC105173240, LOC105175101, LOC105158511, LOC105167980, LOC105163749, LOC105175836, LOC105162802, LOC105170212, LOC105164711, LOC105176408, LOC105173466, LOC105173647, LOC105158186, LOC105172462, LOC105168210, LOC105169528,
LOC105164340, LOC105168547, LOC105157567, LOC105171424, LOC105160036, LOC105167132, LOC105170608, LOC105173877, LOC105178643, LOC105177302, LOC105166774, LOC105168358, LOC105160928, LOC105158925, LOC105173758, LOC105172580, LOC105160132, LOC105175798, LOC105159015, LOC105171189, LOC105177247, LOC105167952, LOC105172953, LOC105162581, LOC105162333
